Tyrosine metabolism in Actinomyces europaeus ACS 120 V Col10b
Subsystem of AGORA2 Actinomyces europaeus ACS 120 V Col10b, a genome-scale metabolic model of Actinomyces europaeus ACS 120 V Col10b, version 2.01. It holds 7 reactions and 7 genes.

- 5-Carboxymethyl-2-hydroxymuconate semialdehyde + H2O + NAD+ → 5-Carboxymethyl-2-hydroxymuconate + 2 H+ + NADH in the cytosol. 4 carboxy 2 hydroxymuconate 6 semialdehyde dehydrogenase (EC 1.1.1.312), encoded by HMPREF9238_RS02020.
- 5-Carboxymethyl-2-hydroxymuconate ⇌ 5-Carboxy-2-oxohept-3-enedioate in the cytosol. 5 carboxymethyl 2 hydroxymuconate delta isomerase (EC 5.3.3.10), encoded by HMPREF9238_RS02015.
- L-Arogenate + NAD+ ⇌ CO2 + NADH + L-tyrosine in the cytosol. Arogenate dehydrogenase (NAD+) (EC 1.3.1.43), encoded by HMPREF9238_RS01190.
- L-Arogenate + NADP+ ⇌ CO2 + NADPH + L-tyrosine in the cytosol. Arogenate dehydrogenase (NADP+) (EC 1.3.1.78), encoded by HMPREF9238_RS01190.
- 2-Oxoglutarate + L-tyrosine ⇌ 3-(4-hydroxyphenyl)pyruvate + L-glutamate in the cytosol. Tyrosine Transaminase (EC 2.6.1.1, 2.6.1.5, 2.6.1.57, 2.6.1.9), encoded by HMPREF9238_RS03930 or (unknown gene and HMPREF9238_RS00265).
- 2-Oxohept-3-ene-1,7-dioate + H2O → 2,4-Dihydroxyhept-2-enedioate in the cytosol. 2-oxo-hept-3-ene-1,7-dioate hydratase (EC 4.2.1.-), encoded by HMPREF9238_RS01980.
- 2,4-Dihydroxyhept-2-enedioate → Pyruvate + Succinic semialdehyde in the cytosol. 2,4-dihydroxyhept-2-ene-1,7-dioic acid aldolase (EC 4.1.2.52), encoded by HMPREF9238_RS01985.

Genes: HMPREF9238_RS02020, HMPREF9238_RS02015, HMPREF9238_RS01985, HMPREF9238_RS01190, HMPREF9238_RS01980, HMPREF9238_RS03930, HMPREF9238_RS00265